A KEGG organism pathway
Organism: Peromyscus leucopus (white-footed mouse) (Eukaryotes > Animals > Mammals > Rodents)
Derived from the reference map by orthology, which does not show that the pathway is active here.

Reactions:
  Malonyl-[acp] methyl ester => 3-Ketoglutaryl-[acp] methyl ester. Malonyl-[acp] methyl ester + Malonyl-[acyl-carrier protein] <=> 3-Ketoglutaryl-[acp] methyl ester + CO2 + Acyl-carrier protein (R10115, EC 2.3.1.179). Catalysed by 3-oxoacyl-[acyl-carrier-protein] synthase II: Oxsm (114697415).
  Glutaryl-[acp] methyl ester => 3-Ketopimeloyl-[acp] methyl ester. Glutaryl-[acp] methyl ester + Malonyl-[acyl-carrier protein] <=> 3-Ketopimeloyl-[acp] methyl ester + CO2 + Acyl-carrier protein (R10119, EC 2.3.1.179). Catalysed by 3-oxoacyl-[acyl-carrier-protein] synthase II: Oxsm.
  Biotin => Biotinyl-5'-AMP. ATP + Biotin <=> Diphosphate + Biotinyl-5'-AMP (R01074, EC 6.3.4.10, 6.3.4.11, 6.3.4.15, 6.3.4.9). Catalysed by biotin---protein ligase: Hlcs (114700373).
  Biotinyl-5'-AMP => Holo-[carboxylase]. Biotinyl-5'-AMP + Apo-[carboxylase] <=> AMP + Holo-[carboxylase] (R05145, EC 6.3.4.10, 6.3.4.11, 6.3.4.15, 6.3.4.9). Catalysed by biotin---protein ligase: Hlcs.
  Biocytin => L-Lysine + Biotin. Biocytin + H2O <=> Biotin + L-Lysine (R01077, EC 3.5.1.12). Catalysed by biotinidase: Btd (114708166).

This pathway is Biotin metabolism - Peromyscus leucopus (white-footed mouse).
KEGG pathway pleu00780
Class: Metabolism > Metabolism of cofactors and vitamins

Biotin (vitamin H or vitamin B7) is the essential cofactor of biotin-dependent carboxylases, such as pyruvate carboxylase and acetyl-CoA carboxylase. Mammals cannot synthesize biotin, while in bacteria, fungi, and plants it is synthesized from pimelate thioester through different pathways. In E. coli and many organisms, pimelate thioester is derived from malonyl-ACP. The pathway starts with the methylation to malonyl-ACP methyl ester, followed by the fatty acid chain elongation cycle to form pimeloyl-ACP methyl ester, which is then demethylated to form pimeloyl-ACP. Pimeloyl-ACP is converted to biotin through the final four steps in the biotin bicyclic ring assembly, which are conserved among biotin-producing organisms. In B. subtilis, biotin is derived from pimeloyl-ACP formed by oxidative cleavage of long-chain acyl-ACPs. Some bacteria synthesize biotin from pimeloyl-CoA derived from pimelate. Biotin is covalently attached to biotin-dependent carboxylase by biotin protein ligase, also known as holocarboxylase synthase in mammals, to form an active holocarboxylase. After degradation of the biotinylated carboxylase into biocytin, it is further degraded by biotinidase to release free biotin, which is recycled in holocarboxylase synthesis. Biotin is catabolized by beta-oxidation of the valeric acid side chain or oxidation of sulfur in the heterocyclic ring.
